Histidine metabolism in Synergistes jonesii 78 1
Subsystem of AGORA2 Synergistes jonesii 78 1, a genome-scale metabolic model of Synergistes jonesii 78 1, version 2.01. It holds 13 reactions and 15 genes.

1. ATP phosphoribosyltransferase (ATPPRT), EC 2.4.2.17
   ATP + 5-Phospho-alpha-D-ribose 1-diphosphate → Diphosphate + 1-(5-Phosphoribosyl)-ATP  (cytosol)
   Genes: hisG [EH55_RS06145]
   MetaNetX MNXR68424

2. phosphoribosyl-ATP pyrophosphatase (PRATPP), EC 3.6.1.31
   H2O + 1-(5-Phosphoribosyl)-ATP → H+ + Diphosphate + 1-(5-Phosphoribosyl)-AMP  (cytosol)
   Genes: hisIE [EH55_RS06160] and hisIE [EH55_RS06160]
   MetaNetX MNXR4426

3. phosphoribosyl-AMP cyclohydrolase (PRAMPC), EC 3.5.4.19
   H2O + 1-(5-Phosphoribosyl)-AMP → 1-(5-Phosphoribosyl)-5-[(5-phosphoribosylamino)methylideneamino]imidazole-4-carboxamide  (cytosol)
   Genes: hisIE [EH55_RS06160] and hisIE [EH55_RS06160]
   MetaNetX MNXR4424

4. 1-(5-phosphoribosyl)-5-[(5-phosphoribosylamino)methylideneamino)imidazole-4-carboxamide isomerase (PRMICI), EC 5.3.1.16
   1-(5-Phosphoribosyl)-5-[(5-phosphoribosylamino)methylideneamino]imidazole-4-carboxamide ⇌ 5-[(5-phospho-1-deoxyribulos-1-ylamino)methylideneamino]-1-(5-phosphoribosyl)imidazole-4-carboxamide  (cytosol)
   Genes: EH55_RS06155
   MetaNetX MNXR4439

5. Imidazole-glycerol-3-phosphate synthase (IG3PS), EC 2.4.2.-
   L-glutamine + 5-[(5-phospho-1-deoxyribulos-1-ylamino)methylideneamino]-1-(5-phosphoribosyl)imidazole-4-carboxamide → 5-Amino-1-(5-Phospho-D-ribosyl)imidazole-4-carboxamide + D-erythro-1-(Imidazol-4-yl)glycerol 3-phosphate + L-glutamate + H+  (cytosol)
   Genes: hisH [EH55_RS06165] and hisF [EH55_RS06170]
   MetaNetX MNXR31741

6. imidazoleglycerol-phosphate dehydratase (IGPDH), EC 4.2.1.19
   D-erythro-1-(Imidazol-4-yl)glycerol 3-phosphate → H2O + 3-(Imidazol-4-yl)-2-oxopropyl phosphate  (cytosol)
   Genes: EH55_RS06150
   MetaNetX MNXR3090

7. L-histidinol:NAD+ oxidoreductase (HISTDOX)
   L-Histidinol + NAD+ ⇌ H+ + L-Histidinal + NADH  (cytosol)
   Genes: hisD [EH55_RS00255] or hisD [EH55_RS05655]
   MetaNetX MNXR58251

8. L-histidinal:NAD+ oxidoreductase (HISTLOX)
   H2O + L-Histidinal + NAD+ → 2 H+ + L-histidine + NADH  (cytosol)
   Genes: hisD [EH55_RS00255] or hisD [EH55_RS05655]
   MetaNetX MNXR59227

9. Histidase (HISD), EC 4.3.1.3
   L-histidine → Ammonium + Urocanate  (cytosol)
   Genes: hutH [EH55_RS03045] or hutH [EH55_RS11745] or EH55_RS00690
   MetaNetX MNXR83116

10. Urocanase (URCN), EC 4.2.1.49
   H2O + Urocanate → 4-Imidazolone-5-propanoate  (cytosol)
   Genes: EH55_RS11740 or EH55_RS03030 or EH55_RS12490
   KEGG R02914; MetaNetX MNXR105150

11. Imidazolonepropionase (IZPN), EC 3.5.2.7
   4-Imidazolone-5-propanoate + H2O → N-Formimidoyl-L-glutamate + H+  (cytosol)
   Genes: hutI [EH55_RS03020] or hutI [EH55_RS11755]
   Rhea 23663; KEGG R02288; MetaNetX MNXR100896

12. formimidoylglutamase (FGLU), EC 3.5.3.8
   N-Formimidoyl-L-glutamate + H2O + H+ → Formamide + L-glutamate  (cytosol)
   Genes: EH55_RS00665
   MetaNetX MNXR33152

13. iad[c] amidohydrolase (INHINDH), EC 3.5.1.4
   H2O + Indole-3-acetamide → indole-3-acetate + Ammonium  (cytosol)
   Genes: EH55_RS06330
   MetaNetX MNXR81679

Genes: hisG, EH55_RS00665, hutH, EH55_RS00690, hisD, hisH, hisF, EH55_RS06150, EH55_RS06330, hutI, hisIE, EH55_RS06155, EH55_RS11740, EH55_RS03030, EH55_RS12490